Sulfur metabolism - Mycolicibacterium diernhoferi
KEGG pathway mdf00920
Organism: Mycolicibacterium diernhoferi (Prokaryotes > Bacteria > Actinomycetota > Mycolicibacterium)
Projected from a reference pathway through KEGG orthologs, so not all of it need apply to this organism.
Class: Metabolism > Energy metabolism

## Assimilatory sulfate reduction, sulfate => H2S (module M00176, complete in this genome)
1) Sulfate <=> Adenylyl sulfate. ATP + Sulfate <=> Diphosphate + Adenylyl sulfate (R00529, EC 2.7.7.4). Catalysed by bifunctional enzyme CysN/CysC: cysN (K0O62_21355); sulfate adenylyltransferase subunit 2: cysD (K0O62_21360).
2) Adenylyl sulfate => 3'-Phosphoadenylyl sulfate. ATP + Adenylyl sulfate <=> ADP + 3'-Phosphoadenylyl sulfate (R00509, EC 2.7.1.25). Catalysed by bifunctional enzyme CysN/CysC: cysN.
3) 3'-Phosphoadenylyl sulfate => Sulfite. Thioredoxin + 3'-Phosphoadenylyl sulfate <=> Thioredoxin disulfide + Sulfite + Adenosine 3',5'-bisphosphate (R02021, EC 1.8.4.8). Catalysed by phosphoadenosine phosphosulfate reductase: K0O62_18920.
4) Sulfite <=> Hydrogen sulfide. Hydrogen sulfide + 3 NADP+ + 3 H2O <=> Sulfite + 3 NADPH + 3 H+ (R00858, EC 1.8.1.2). Catalysed by sulfite reductase (NADPH) flavoprotein alpha-component: K0O62_11030, K0O62_14245. Alternatively: Hydrogen sulfide + 6 Oxidized ferredoxin + 3 H2O <=> Sulfite + 6 Reduced ferredoxin + 6 H+ (R00859, EC 1.8.7.1). Catalysed by sulfite reductase (ferredoxin): K0O62_18915.

## Cysteine biosynthesis, serine => cysteine (module M00021, complete in this genome)
1) L-Serine => O-Acetyl-L-serine. L-Serine + Acetyl-CoA <=> O-Acetyl-L-serine + CoA (R00586, EC 2.3.1.30). Catalysed by serine O-acetyltransferase: K0O62_25510.
2) O-Acetyl-L-serine + Hydrogen sulfide => L-Cysteine. O-Acetyl-L-serine + Hydrogen sulfide <=> L-Cysteine + Acetate (R00897, EC 2.5.1.47). Catalysed by cysteine synthase: K0O62_26615.

## Further reactions
- 3'-Phosphoadenylyl sulfate => Adenylyl sulfate. 3'-Phosphoadenylyl sulfate + H2O <=> Adenylyl sulfate + Orthophosphate (R00508, EC 3.1.3.7). Catalysed by 3'(2'), 5'-bisphosphate nucleotidase: K0O62_14325, K0O62_21350; bifunctional oligoribonuclease and PAP phosphatase NrnA: K0O62_11855.
- O-Succinyl-L-homoserine + Hydrogen sulfide => Succinate + L-Homocysteine. O-Succinyl-L-homoserine + Hydrogen sulfide <=> L-Homocysteine + Succinate (R01288, EC 2.5.1.48, 2.5.1.-). Catalysed by cystathionine gamma-synthase: K0O62_22560; O-succinylhomoserine sulfhydrylase: K0O62_03620.
- Hydrogen sulfide => Polysulfide. n Hydrogen sulfide + n Quinone <=> Polysulfide + n Hydroquinone (R10152, EC 1.8.5.4). Catalysed by sulfide:quinone oxidoreductase: K0O62_26195.
- Thiosulfate => Sulfite. Thiosulfate + Cyanide ion <=> Sulfite + Thiocyanate (R01931, EC 2.8.1.1). Catalysed by thiosulfate/3-mercaptopyruvate sulfurtransferase: K0O62_02465, K0O62_02470, K0O62_02545, K0O62_07790, K0O62_24820.
- L-Homoserine => O-Succinyl-L-homoserine. Succinyl-CoA + L-Homoserine <=> CoA + O-Succinyl-L-homoserine (R01777, EC 2.3.1.46). Catalysed by homoserine O-acetyltransferase/O-succinyltransferase: K0O62_07295.
- Alkanesulfonate => Sulfite. Alkanesulfonate + Reduced FMN + Oxygen <=> Aldehyde + FMN + Sulfite + H2O (R07210, EC 1.14.14.5). Catalysed by alkanesulfonate monooxygenase: K0O62_02685, K0O62_10925, K0O62_19170, K0O62_19175.
- Dimethyl sulfone => Methanesulfonic acid. Dimethyl sulfone + 2 Reduced FMN + 2 Oxygen <=> Methanesulfonic acid + Formaldehyde + 2 FMN + 2 H2O (R10203, EC 1.14.14.35). Catalysed by dimethylsulfone monooxygenase: sfnG (K0O62_23645).
- Methanesulfonic acid => Sulfite. Methanesulfonic acid + Reduced FMN + Oxygen <=> FMN + Sulfite + H2O + Formaldehyde (R10206, EC 1.14.14.34, 1.14.14.5). Catalysed by alkanesulfonate monooxygenase: K0O62_02685, K0O62_10925, K0O62_19170, K0O62_19175.

## Other genes on the map
- K0O62_18950: sulfate ABC transporter substrate-binding protein [K23163]
- cysT (K0O62_18945): sulfate ABC transporter permease subunit CysT [K02046]
- cysW (K0O62_18940): sulfate ABC transporter permease subunit CysW [K02047]
- K0O62_18935: TOBE-like domain-containing protein [K02045; EC 7.3.2.3]
- K0O62_01335: ABC transporter substrate-binding protein [K15551]
- K0O62_01330: ABC transporter permease [K15552]
- K0O62_01340: ABC transporter ATP-binding protein [K10831; EC 7.6.2.7]
- K0O62_02165: ABC transporter substrate-binding protein [K15553]
- K0O62_04020: ABC transporter substrate-binding protein [K15553]
- K0O62_16525: aliphatic sulfonate ABC transporter substrate-binding protein [K15553]
- K0O62_00470: ABC transporter permease subunit [K15554]
- K0O62_02160: ABC transporter permease [K15554]
- K0O62_04010: ABC transporter permease subunit [K15554]
- K0O62_16520: ABC transporter permease [K15554]
- K0O62_00465: ABC transporter ATP-binding protein [K15555; EC 7.6.2.14]
- K0O62_02155: ABC transporter ATP-binding protein [K15555; EC 7.6.2.14]
- K0O62_04015: ABC transporter ATP-binding protein [K15555; EC 7.6.2.14]
- K0O62_16530: ABC transporter ATP-binding protein [K15555; EC 7.6.2.14]

## Modules complete in this genome
- Cysteine biosynthesis, serine => cysteine (M00021)
- Assimilatory sulfate reduction, sulfate => H2S (M00176)
